evm.TU.supercontig_9.105 targets
Carica papaya, PlantRegMap

Method: promoter scan with the factor's binding motif, no further support

Genes with the motif in their promoter (122):
evm.TU.supercontig_168.10, evm.TU.contig_31263, evm.TU.supercontig_34.17, evm.TU.supercontig_26.263, evm.TU.supercontig_16.78, evm.TU.supercontig_7.128, evm.TU.supercontig_2.323, evm.TU.supercontig_21.219, evm.TU.supercontig_1539.3, evm.TU.supercontig_43.127, evm.TU.supercontig_1159.1, evm.TU.supercontig_2981.1, evm.TU.supercontig_107.39, gevm.TU.contig_27582.1, evm.TU.supercontig_1042.1, evm.TU.supercontig_22.40, evm.TU.supercontig_813.2, evm.TU.supercontig_6.363, evm.TU.contig_38211, evm.TU.supercontig_5.99, evm.TU.contig_43183, evm.TU.supercontig_233.16, evm.TU.supercontig_2545.1, evm.TU.supercontig_63.33, evm.TU.supercontig_87.115,
evm.TU.supercontig_80.77, evm.TU.supercontig_1192.1, evm.TU.supercontig_5.79, evm.TU.supercontig_173.4, evm.TU.contig_38388, evm.TU.contig_38612, evm.TU.supercontig_291.1, evm.TU.supercontig_2.153, evm.TU.supercontig_62.113, evm.TU.supercontig_291.2, evm.TU.supercontig_152.24, evm.TU.supercontig_89.37, evm.TU.supercontig_69.9, evm.TU.supercontig_37.58, evm.TU.supercontig_4.183, evm.TU.supercontig_124.53, evm.TU.supercontig_71.56, evm.TU.supercontig_155.23, evm.TU.supercontig_13.152, evm.TU.contig_37290, evm.TU.supercontig_80.117, evm.TU.supercontig_87.114, gevm.TU.contig_32619.1, evm.TU.supercontig_48.227, evm.TU.supercontig_184.12,
evm.TU.supercontig_116.12, evm.TU.supercontig_21.212, evm.TU.supercontig_904.4, evm.TU.contig_45785, evm.TU.supercontig_33.15, evm.TU.supercontig_3.517, evm.TU.supercontig_52.58, evm.TU.supercontig_19.244, evm.TU.supercontig_29.14, evm.TU.supercontig_105.2, evm.TU.supercontig_199.20, evm.TU.supercontig_1494.1, evm.TU.supercontig_114.51, evm.TU.supercontig_2.254, evm.TU.supercontig_50.115, evm.TU.supercontig_162.5, evm.TU.supercontig_2.87, evm.TU.supercontig_74.67, evm.TU.supercontig_58.125, evm.TU.supercontig_108.21, evm.TU.supercontig_37.206, evm.TU.supercontig_40.102, evm.TU.supercontig_13.212, evm.TU.supercontig_452.4, evm.TU.supercontig_9.136,
evm.TU.supercontig_48.213, evm.TU.supercontig_7.240, evm.TU.supercontig_27.189, evm.TU.supercontig_2.363, evm.TU.supercontig_27.130, evm.TU.supercontig_301.5, evm.TU.supercontig_217.12, evm.TU.supercontig_904.3, evm.TU.supercontig_83.38, evm.TU.supercontig_116.79, evm.TU.supercontig_42.110, evm.TU.supercontig_7.189, evm.TU.supercontig_16.104, evm.TU.contig_30780, evm.TU.supercontig_238.6, evm.TU.supercontig_86.55, evm.TU.supercontig_26.57, evm.TU.supercontig_43.86, evm.TU.supercontig_19.213, evm.TU.contig_44888, evm.TU.supercontig_39.73, evm.TU.supercontig_3.253, evm.TU.contig_37937, evm.TU.supercontig_327.5, evm.TU.supercontig_46.51,
evm.TU.supercontig_11.6, evm.TU.supercontig_136.26, evm.TU.supercontig_2422.1, evm.TU.supercontig_52.95, gevm.TU.contig_29173.1, evm.TU.supercontig_18.200, evm.TU.supercontig_231.4, evm.TU.supercontig_20.181, evm.TU.supercontig_583.2, evm.TU.supercontig_502.3, evm.TU.supercontig_27.209, evm.TU.contig_43668, evm.TU.supercontig_1.40, evm.TU.supercontig_96.66, evm.TU.supercontig_6.423, evm.TU.supercontig_688.1, evm.TU.supercontig_28.36, evm.TU.supercontig_0.159, evm.TU.supercontig_99.28, evm.TU.supercontig_6.372, evm.TU.supercontig_163.23, evm.TU.supercontig_44.78
